Vesicle trafficking > post-Golgi trafficking > target membrane fusion > membrane fusion complexes > Qb-type SNARE components > NPSN-group component
Helianthus annuus, MapMan bin assignment (PLAZA 5.0)

Identifier: 22.3.5.1.2.4
Parent bin: Vesicle trafficking > post-Golgi trafficking > target membrane fusion > membrane fusion complexes > Qb-type SNARE components

Genes assigned to this bin (2):
- HanXRQChr17g0535691
- HanXRQChr09g0245831
